# Glycine, serine and threonine metabolism - Natronorubrum daqingense
KEGG pathway hda00260
Organism: Natronorubrum daqingense (Prokaryotes > Archaea > Methanobacteriota > Natronorubrum)
Genes are placed on KEGG's reference pathway by orthology. The organism may not use every step.
Class: Metabolism > Amino acid metabolism

Serine is derived from 3-phospho-D-glycerate, an intermediate of glycolysis, and glycine is derived from serine. Threonine is an essential amino acid, which animals cannot synthesize. In bacteria and plants, threonine is derived from aspartate.

[Threonine biosynthesis, aspartate => homoserine => threonine (module M00018, complete in this genome)]
Step 1: L-Aspartate => 4-Phospho-L-aspartate. ATP + L-Aspartate <=> ADP + 4-Phospho-L-aspartate (R00480, EC 2.7.2.4). Catalysed by aspartate kinase: BB347_14035.
Step 2: 4-Phospho-L-aspartate => L-Aspartate 4-semialdehyde. L-Aspartate 4-semialdehyde + Orthophosphate + NADP+ <=> 4-Phospho-L-aspartate + NADPH + H+ (R02291, EC 1.2.1.11). Catalysed by aspartate-semialdehyde dehydrogenase: BB347_05200.
Step 3: L-Aspartate 4-semialdehyde <=> L-Homoserine. L-Homoserine + NAD+ <=> L-Aspartate 4-semialdehyde + NADH + H+ (R01773, EC 1.1.1.3). Catalysed by homoserine dehydrogenase: BB347_10250. Alternatively: L-Homoserine + NADP+ <=> L-Aspartate 4-semialdehyde + NADPH + H+ (R01775, EC 1.1.1.3). Catalysed by homoserine dehydrogenase: BB347_10250.
Step 4: L-Homoserine => O-Phospho-L-homoserine. ATP + L-Homoserine <=> ADP + O-Phospho-L-homoserine (R01771, EC 2.7.1.39). Catalysed by homoserine kinase: BB347_00130.
Step 5: O-Phospho-L-homoserine => L-Threonine. O-Phospho-L-homoserine + H2O <=> L-Threonine + Orthophosphate (R01466, EC 4.2.3.1). Catalysed by threonine synthase: BB347_08985, BB347_10675, BB347_12520, BB347_14675.

[Glycine cleavage system (module M00621, complete in this genome)]
Step 1: Glycine + Lipoylprotein <=> [Protein]-S8-aminomethyldihydrolipoyllysine + CO2 (R03425, EC 1.4.4.2). Catalysed by glycine cleavage system P protein (glycine dehydrogenase) subunit 1: BB347_06975; glycine cleavage system P protein (glycine dehydrogenase) subunit 2: BB347_06980.
Step 2: [Protein]-S8-aminomethyldihydrolipoyllysine + Tetrahydrofolate <=> Dihydrolipoylprotein + 5,10-Methylenetetrahydrofolate + Ammonia (R04125, EC 2.1.2.10). Catalysed by glycine cleavage system T protein (aminomethyltransferase): BB347_05675, BB347_15885.
Step 3: Dihydrolipoylprotein => Lipoylprotein. Dihydrolipoylprotein + NAD+ <=> Lipoylprotein + NADH + H+ (R03815, EC 1.8.1.4). Catalysed by dihydrolipoyl dehydrogenase: BB347_13020.
Step 4: From the substrate of step 2: Glycine + Tetrahydrofolate => Ammonia + 5,10-Methylenetetrahydrofolate. Glycine + Tetrahydrofolate + NAD+ <=> 5,10-Methylenetetrahydrofolate + Ammonia + CO2 + NADH + H+ (R01221, EC 1.4.1.27). Catalysed by glycine cleavage system P protein (glycine dehydrogenase) subunit 1: BB347_06975; glycine cleavage system P protein (glycine dehydrogenase) subunit 2: BB347_06980; dihydrolipoyl dehydrogenase: BB347_13020; glycine cleavage system T protein (aminomethyltransferase): BB347_05675, BB347_15885; glycine cleavage system H protein: BB347_05670.

[Betaine degradation, bacteria, betaine => pyruvate (module M00975, partly present)]
Step 1: Betaine => N,N-Dimethylglycine. Reaction R13016. No gene is listed for this step.
Step 2: N,N-Dimethylglycine => Sarcosine. Reaction R01564 or R01565 or R13028. No gene is listed for this step.
Step 3: Sarcosine => Glycine. Sarcosine + H2O + Oxygen <=> Glycine + Formaldehyde + Hydrogen peroxide (R00610, EC 1.5.3.1). Catalysed by sarcosine oxidase: BB347_14620.
Step 4: Glycine <=> L-Serine. 5,10-Methylenetetrahydrofolate + Glycine + H2O <=> Tetrahydrofolate + L-Serine (R00945, EC 2.1.2.1). Catalysed by glycine hydroxymethyltransferase: BB347_04465.
Step 5: L-Serine => Pyruvate. L-Serine <=> Pyruvate + Ammonia (R00220, EC 4.3.1.19). Catalysed by threonine dehydratase: BB347_08930, BB347_10070.

[Serine biosynthesis, glycerate-3P => serine (module M00020, partly present)]
Step 1: 3-Phospho-D-glycerate <=> 3-Phosphonooxypyruvate. 3-Phospho-D-glycerate + NAD+ <=> 3-Phosphonooxypyruvate + NADH + H+ (R01513, EC 1.1.1.95). Catalysed by D-3-phosphoglycerate dehydrogenase / 2-oxoglutarate reductase: BB347_14285, BB347_14740, BB347_14765.
Step 2: 3-Phosphonooxypyruvate <=> O-Phospho-L-serine. Reaction R04173. No gene is listed for this step.
Step 3: O-Phospho-L-serine => L-Serine. O-Phospho-L-serine + H2O <=> L-Serine + Orthophosphate (R00582, EC 3.1.3.3). Catalysed by phosphoserine phosphatase: BB347_14265.

[Further reactions]
- L-Aspartate 4-semialdehyde => L-2,4-Diaminobutanoate. L-Glutamate + L-Aspartate 4-semialdehyde <=> 2-Oxoglutarate + L-2,4-Diaminobutanoate (R06977, EC 2.6.1.76). Catalysed by diaminobutyrate-2-oxoglutarate transaminase: BB347_08970.
- Ectoine => N(alpha)-Acetyl-L-2,4-diaminobutyrate. Ectoine + H2O <=> N(alpha)-Acetyl-L-2,4-diaminobutyrate (R09800, EC 3.5.4.44). Catalysed by ectoine hydrolase: BB347_08890.
- 5-Hydroxyectoine <=> (2S,3S)-2-Acetamido-3-hydroxy-4-aminobutyrate. 5-Hydroxyectoine + H2O <=> (2S,3S)-2-Acetamido-3-hydroxy-4-aminobutyrate (R13638, EC 3.5.4.44). Catalysed by ectoine hydrolase: BB347_08890.
- L-Threonine <=> Glycine. L-Threonine <=> Glycine + Acetaldehyde (R00751, EC 4.1.2.48). Catalysed by threonine aldolase: BB347_12615.
- Aminoacetone => Methylglyoxal. Aminoacetone + H2O + Oxygen <=> Methylglyoxal + Ammonia + Hydrogen peroxide (R02529, EC 1.4.3.4). Catalysed by monoamine oxidase: BB347_01220.
- Glycine <=> Glyoxylate. Glycine + 2-Oxoglutarate <=> Glyoxylate + L-Glutamate (R00372, EC 2.6.1.44). Catalysed by alanine-glyoxylate transaminase / serine-glyoxylate transaminase / serine-pyruvate transaminase: BB347_05115.
- Glycine <=> L-Allothreonine. L-Allothreonine <=> Glycine + Acetaldehyde (R06171, EC 4.1.2.48). Catalysed by threonine aldolase: BB347_12615.
- L-Threonine => 2-Oxobutanoate. L-Threonine <=> 2-Oxobutanoate + Ammonia (R00996, EC 4.3.1.19). Catalysed by threonine dehydratase: BB347_08930, BB347_10070.
- L-Serine <=> Hydroxypyruvate. L-Serine + Pyruvate <=> Hydroxypyruvate + L-Alanine (R00585, EC 2.6.1.51). Catalysed by alanine-glyoxylate transaminase / serine-glyoxylate transaminase / serine-pyruvate transaminase: BB347_05115.
- L-Serine <=> Glycine. L-Serine + Glyoxylate <=> Hydroxypyruvate + Glycine (R00588, EC 2.6.1.45). Catalysed by alanine-glyoxylate transaminase / serine-glyoxylate transaminase / serine-pyruvate transaminase: BB347_05115.
- L-Serine => L-Tryptophan. L-Serine + Indoleglycerol phosphate <=> L-Tryptophan + D-Glyceraldehyde 3-phosphate + H2O (R02722, EC 4.2.1.20). Catalysed by tryptophan synthase alpha chain: BB347_01160; tryptophan synthase beta chain: BB347_01165, BB347_10590.
- D-Glycerate => 2-Phospho-D-glycerate. D-Glycerate + ATP <=> 2-Phospho-D-glycerate + ADP (R08572, EC 2.7.1.165). Catalysed by glycerate 2-kinase: BB347_08265.
- 2-Phospho-D-glycerate <=> 3-Phospho-D-glycerate (R01518, EC 5.4.2.12). Catalysed by 2,3-bisphosphoglycerate-independent phosphoglycerate mutase: BB347_10850.

[Compounds on the reference map, across all species]
CO2; Ammonia; Pyruvate; Glycine; Glyoxylate; L-Aspartate; L-Serine; L-Tryptophan; L-Cysteine; Tetrahydrofolate; 2-Oxobutanoate; Choline; 5,10-Methylenetetrahydrofolate; Hydroxypyruvate; L-Threonine; 3-Phospho-D-glycerate; Sarcosine; D-Glycerate; L-Homoserine; Creatine; 5-Aminolevulinate; L-Aspartate 4-semialdehyde; Methylglyoxal; Betaine aldehyde; Guanidinoacetate; 2-Phospho-D-glycerate; Betaine; D-Serine; 1,3-Diaminopropane; O-Phospho-L-serine; N,N-Dimethylglycine; O-Phospho-L-homoserine; [Protein]-S8-aminomethyldihydrolipoyllysine; Aminoacetone; Lipoylprotein; L-Cystathionine; Phosphatidylserine; Dihydrolipoylprotein; 4-Phospho-L-aspartate; (R)-1-Aminopropan-2-ol; 3-Phosphonooxypyruvate; L-2,4-Diaminobutanoate; L-2-Amino-3-oxobutanoic acid; L-Allothreonine; Ectoine; N(gamma)-Acetyldiaminobutyrate; 5-Hydroxyectoine; N(alpha)-Acetyl-L-2,4-diaminobutyrate

[Modules complete in this genome]
- Threonine biosynthesis, aspartate => homoserine => threonine (M00018)
- Glycine cleavage system (M00621)

[Related pathways]
- Glycolysis / Gluconeogenesis; Citrate cycle (TCA cycle); Purine metabolism; Alanine, aspartate and glutamate metabolism; Cysteine and methionine metabolism; Valine, leucine and isoleucine biosynthesis; Lysine biosynthesis; Arginine and proline metabolism; Cyanoamino acid metabolism; D-Amino acid metabolism; Glycerophospholipid metabolism; Pyruvate metabolism; Glyoxylate and dicarboxylate metabolism; Propanoate metabolism; Methane metabolism; Porphyrin metabolism; Sulfur metabolism
